Fatty acid biosynthesis in Treponema maltophilum ATCC 51939

Class: Lipid metabolism. Proteins placed by automatic annotation (unreviewed entries).

Member: beta-ketoacyl-[acyl-carrier-protein] synthase III (EC 2.3.1.180). Genes: fabH (HMPREF9194_02174, S3L4T7)
  malonyl-[ACP] + acetyl-CoA + H(+) = 3-oxobutanoyl-[ACP] + CO2 + CoA [RHEA:12080]
Member: 3-oxoacyl-[acyl-carrier-protein] reductase (EC 1.1.1.100). Genes: HMPREF9194_02172 (S3KHT9)
  a (3R)-hydroxyacyl-[ACP] + NADP(+) = a 3-oxoacyl-[ACP] + NADPH + H(+) [RHEA:17397]
Member: trans-2-enoyl-CoA reductase (NAD(+)) (EC 1.3.1.44). Genes: fabV (HMPREF9194_02169, S3L4T2)
  a 2,3-saturated acyl-CoA + NAD(+) = a (2E)-enoyl-CoA + NADH + H(+) [RHEA:18177]
Member: beta-ketoacyl-[acyl-carrier-protein] synthase I (EC 2.3.1.41); beta-ketoacyl-[acyl-carrier-protein] synthase II (EC 2.3.1.179). Genes: HMPREF9194_02171 (S3K4C1)
  a fatty acyl-[ACP] + malonyl-[ACP] + H(+) = a 3-oxoacyl-[ACP] + holo-[ACP] + CO2 [RHEA:22836]
  (9Z)-hexadecenoyl-[ACP] + malonyl-[ACP] + H(+) = 3-oxo-(11Z)-octadecenoyl-[ACP] + holo-[ACP] + CO2 [RHEA:55040]
Other members. Genes: acpP (HMPREF9194_01119, S3K1L8), HMPREF9194_02167 (S3KHT4)
